Exchange and demand reactions in Carnobacterium mobile DSM 4848 MT37L
Subsystem of EMBL GEMs Carnobacterium mobile DSM 4848 MT37L, a genome-scale metabolic model of Carnobacterium mobile DSM 4848 MT37L. It holds 170 reactions.

Boundary reactions, extracellular space, both ways: (S)-Propane-1,2-diol; D-Glucose; H2O; 2',3'-Cyclic AMP; 2',3'-Cyclic CMP; 2',3'-Cyclic GMP; 2',3'-Cyclic UMP; H+; 2 Hydroxymethyl phenol; 2-Phosphoglycolate; L-Leucine; 3'-AMP; 3'-cmp; 3'-GMP; L-alanine-D-glutamate-meso-2,6-diaminoheptanedioate; 3'-UMP; L-Alanine; Chloride; L-alanine-D-glutamate-meso-2,6-diaminoheptanedioate-D-alanine; Dextrin; L-Arabinose; L Arabinitol; 4-Aminobutanoate; Acetaldehyde; Acetate; Choline; N-Acetylneuraminate; Phosphate; Riboflavin; Ammonium; Adenine; Aminoimidazole-riboside; L-Malate; D-Alanyl-D-alanine; D-Alanine; L-Glutamine; L-Threonine; L-Arginine; Allantoin; Cys-Gly; Maltose; N-Acetyl-D-glucosamine(anhydrous)N-Acetylmuramic acid; D Arabinose; Fe3+; Arbutin; Ornithine; L-Phenylalanine; Arsenite; Arsenate; Potassium; L-Proline; Cellobiose; Methanol; Alpha Methyl D glucoside; Beta Methylglucoside; Butyrate (n-C4:0); Benzoate; Calcium; Choline sulfate; Chorismate; Citrate; Magnesium; Mn2+; Co2+; Zinc; Succinate; Formate; Cold adapted KDO(2)-lipid (A); CO2; Coenzyme A; Core oligosaccharide lipid A; L-Carnitine; Cytosine; Cu2+; O2; L-Glutamate; 2-Dehydro-3-deoxy-D-gluconate; D-Lactate; Dimethyl sulfide; Dimethyl sulfoxide; Deoxyribose; Ethanolamine; Ethanol; H2; Formaldehyde; Fe2+; Enterochelin; Fe-enterobactin; Folate; D-Fructose; D-Galactose; Galactitol; D-Glucosamine; Reduced glutathione; D-Gluconate; D Gluconate; D-Glucuronate; D-Glyceraldehyde; Glycine betaine; Glycerol; Oxidized glutathione; Hydrogen peroxide; Guanine; Hydrogen sulfide; L-Histidine; 4-Hydroxyphenylacetate; Hydroquinone; Hypoxanthine; Hexanoate (n-C6:0); Indole 3 acetaldehyde; L-Idonate; L-Isoleucine; Indole; Myo-Inositol; Lactose; L-Lactate; Maltotetraose; 2(alpha-D-Mannosyl)-D-glycerate; Two linked disacharide pentapeptide murein units (uncrosslinked, middle of chain); Two disacharide linked murein units, pentapeptide crosslinked tetrapeptide (A2pm->D-ala) (middle of chain); Two disacharide linked murein units, pentapeptide corsslinked tripeptide (A2pm->A2pm) (middle of chain); Three linked disacharide pentapeptide murein units (uncrosslinked, middle of chain); Three disacharide linked murein units (pentapeptide crosslinked tetrapeptide (A2pm->D-ala) tetrapeptide corsslinked tetrapeptide (A2pm->D-ala)) (middle of chain); Two disacharide linked murein units, tetrapeptide corsslinked tetrapeptide (A2pm->D-ala) (middle of chain); Three disacharide linked murein units (tetrapeptide crosslinked tetrapeptide (A2pm->D-ala) & tetrapeptide corsslinked tetrapeptide (A2pm->D-ala)) (middle of chain); Two linked disacharide pentapeptide and tetrapeptide murein units (uncrosslinked, middle of chain); Two linked disacharide tetrapeptide murein units (uncrosslinked, middle of chain); Two linked disacharide tetrapeptide and tripeptide murein units (uncrosslinked, middle of chain); Two linked disacharide pentapeptide and tripeptide murein units (uncrosslinked, middle of chain); Melibiose; L-Methionine; L Methionine S oxide; L methionine R oxide; Undecaprenyl-diphospho-N-acetylmuramoyl-(N-acetylglucosamine)-L-ala-D-glu-meso-2,6-diaminopimeloyl-D-ala-D-ala; Undecaprenyl diphosphate; Nitrous oxide; NMN; Nitrite; Nitrate; Nitric oxide; (O16 antigen)x4 core oligosaccharide lipid A; Undecaprenyl diphosphate galactose-rhamnose-mannose-abequose-acetyl; Phthiocerol dimycocerosate A (Mtb); Propionate (n-C3:0); O-Phospho-L-serine; Putrescine; Pyruvate; Quinate; Sulfate; Urate.
Boundary reactions, extracellular space, both ways: L-Tyrosine; L-Valine; Raffinose; Spermidine; Urea; D-Ribose; Salmochelin-S4; Salicin; Sulfite; Sulfur; Sucrose; L-tartrate; Thiamin; Toluene; Trehalose; Undecaprenyl phosphate; Uracil; Xanthine.
Boundary reactions, cytosol, leaves the system: 5'-deoxyribose; Lipoate (protein bound).